MapMan bin: Coenzyme metabolism > NAD/NADP biosynthesis > NAD synthase
Species: Cucumis sativus L.
Database: MapMan bin assignment (PLAZA 5.0)
Identifier: 7.9.4
Parent bin: Coenzyme metabolism > NAD/NADP biosynthesis

Genes assigned to this bin (1):
- CsaV3_5G001970
